Ribosome 50S subunit in Sulfurisphaera tokodaii 7

Genome GCF_000011205.1 (Crenarchaeota); 18 of 33 orthologous groups present.

- RplA, Ribosomal protein L1 (COG0081): STK_RS07665 (WP_052846555.1, 219 aa)
- RplB, Ribosomal protein L2 (COG0090): STK_RS02455 (WP_010978399.1, 238 aa)
- RplC, Ribosomal protein L3 (COG0087): STK_RS02470 (WP_010978402.1, 343 aa)
- RplD, Ribosomal protein L4 (COG0088): STK_RS02465 (WP_052846313.1, 266 aa)
- RplE, Ribosomal protein L5 (COG0094): STK_RS02405 (WP_156013673.1, 177 aa)
- RplF, Ribosomal protein L6P/L9E (COG0097): STK_RS02390 (WP_010978387.1, 186 aa)
- RplJ, Ribosomal protein L10 (COG0244): STK_RS07660 (WP_084742658.1, 334 aa)
- RplK, Ribosomal protein L11 (COG0080): STK_RS07670 (WP_010979408.1, 170 aa)
- RplM, Ribosomal protein L13 (COG0102): STK_RS11440 (WP_010980140.1, 146 aa)
- RplN, Ribosomal protein L14 (COG0093): STK_RS02420 (WP_052846308.1, 138 aa)
- RplO, Ribosomal protein L15 (COG0200): STK_RS02360 (WP_010978381.1, 144 aa)
- RplP, Ribosomal protein L16/L10AE (COG0197): STK_RS12525 (WP_052846759.1, 176 aa)
- RplR, Ribosomal protein L18 (COG0256): STK_RS02375 (WP_010978384.1, 196 aa)
- RplV, Ribosomal protein L22 (COG0091): STK_RS02445 (WP_010978397.1, 156 aa)
- RplW, Ribosomal protein L23 (COG0089): STK_RS02460 (WP_010978400.1, 82 aa)
- RplX, Ribosomal protein L24 (COG0198): STK_RS02415 (WP_052846306.1, 137 aa)
- RpmC, Ribosomal protein L29 (COG0255): STK_RS02435 (WP_010978395.1, 88 aa)
- RpmD, Ribosomal protein L30/L7E (COG1841): STK_RS02365 (WP_010978382.1, 158 aa)
Not found in this genome: RplI (COG0359), RplL (COG0222), RplQ (COG0203), RplS (COG0335), RplT (COG0292), RplU (COG0261), RplY (COG1825), RpmA (COG0211), RpmB (COG0227), RpmE (COG0254), RpmF (COG0333), RpmG (COG0267), RpmH (COG0230), RpmI (COG0291), RpmJ (COG0257)
